Organism: Histidinibacterium lentulum. Proteins placed by automatic annotation (unreviewed entries).

Member: pyruvate, water dikinase (EC 2.7.9.2). Genes: EAT49_03840 (A0A3N2R7K6)
  pyruvate + ATP + H2O = phosphoenolpyruvate + AMP + phosphate + 2 H(+) [RHEA:11364]
Member: glucose-6-phosphate isomerase (EC 5.3.1.9). Genes: pgi (EAT49_01375, A0A3N2R9I0)
  alpha-D-glucose 6-phosphate = beta-D-fructose 6-phosphate [RHEA:11816]
Member: triose-phosphate isomerase (EC 5.3.1.1). Genes: EAT49_03970 (A0A3N2R7J0), tpiA (EAT49_02435, A0A3N2RA88)
  D-glyceraldehyde 3-phosphate = dihydroxyacetone phosphate [RHEA:18585]
Member: phosphoenolpyruvate carboxykinase (ATP) (EC 4.1.1.49). Genes: pckA (EAT49_10260, A0A3N2R5L3)
  oxaloacetate + ATP = phosphoenolpyruvate + ADP + CO2 [RHEA:18617]
Member: pyruvate carboxylase (EC 6.4.1.1). Genes: EAT49_01850 (A0A3N2R9M6)
  hydrogencarbonate + pyruvate + ATP = oxaloacetate + ADP + phosphate + H(+) [RHEA:20844]

Pathway: gluconeogenesis (carbohydrate biosynthesis) in Histidinibacterium lentulum.
